MapMan bin: Multi-process regulation > Programmed Cell Death (PCD) system > vacuole-mediated cell death > cysteine proteinase (VPE)
Species: Oryza brachyantha
Database: MapMan bin assignment (PLAZA 5.0)
Identifier: 27.2.4.1
Parent bin: Multi-process regulation > Programmed Cell Death (PCD) system > vacuole-mediated cell death

Genes assigned to this bin (4):
LOC102701172, LOC102710946, OB01G29280, OB04G27090
